Organism: Drosophila melanogaster

Inferred computationally, by protein orthology, from the curated human pathway; names of forms and residue numbers follow that pathway's proteins.

Steps, following the curated links (steps without a link are placed after those that make their inputs):

Step 1: Parkin binds Ub:UBE2N:UBE2V1
Equation: PRKN (park) + Ub:UBE2N:UBE2V1 => Ub:UBE2N:UBE2V1:PRKN
Takes place in: cytosol
Where:
  Ub:UBE2N:UBE2V1 = complex of ubiquitin, UBE2N:UBE2V1
  ubiquitin = any of UBI-P63E 12 (RpL40), Ubi-p5E(1-76), UBI-P63E 1, UBI-P63E 2, UBI-P63E 3, UBI-P63E 11 (RpS27A), RpS27A(77-152)
  UBE2N:UBE2V1 = complex of ben, Uev1A
  Ub:UBE2N:UBE2V1:PRKN = complex of PRKN (park), Ub:UBE2N:UBE2V1
References, PMID: 17846173
Followed by: step 2

Step 2: Misfolded proteins bind PRKN:UBE2N:UBE2V1:Ub
Equation: Ub:UBE2N:UBE2V1:PRKN + Misfolded Proteins => Misfolded proteins:PRKN:UBE2N:UBE2V1:Ub
Takes place in: cytosol
Where:
  Misfolded Proteins = any of Misfolded cilia proteins, DJ-1alpha {L-leucine 166 mutated}
  Misfolded cilia proteins = any of Homologues of Misfolded CETN1, nompB, Plp
  Homologues of Misfolded CETN1 = any of Dmel\CG17493, CG15158 (CG31802), Dmel\CG13526
  Misfolded proteins:PRKN:UBE2N:UBE2V1:Ub = complex of Ub:UBE2N:UBE2V1:PRKN, Misfolded Proteins
References, PMID: 17846173
Followed by: step 3

Step 3: Parkin transfers Ub to misfolded proteins
Equation: Misfolded proteins:PRKN:UBE2N:UBE2V1:Ub => Ub:Misfolded proteins:PRKN:UBE2N:UBE2V1
Takes place in: cytosol
Where:
  Ub:Misfolded proteins:PRKN:UBE2N:UBE2V1 = complex of UBE2N:UBE2V1:PRKN, Ub-Misfolded Proteins
  UBE2N:UBE2V1:PRKN = complex of PRKN (park), UBE2N:UBE2V1
  Ub-Misfolded Proteins = any of Ub-Misfolded cilia proteins, Ub-misfolded nascent CFTR, DJ-1alpha {ubiquitinylated lysine, L-leucine 166 mutated}
  Ub-Misfolded cilia proteins = any of Homologues of Ub-Misfolded CETN1, Ub-Misfolded IFT88 (nompB), Ub-Misfolded PCNT (Plp)
  Homologues of Ub-Misfolded CETN1 = any of Dmel\CG17493 {ubiquitinylated lysine}, CG15158 (CG31802) {ubiquitinylated lysine}, Dmel\CG13526 {ubiquitinylated lysine}
  Ub-Misfolded IFT88 (nompB): with ubiquitinylated lysine
  Ub-Misfolded PCNT (Plp): with ubiquitinylated lysine
  Ub-misfolded nascent CFTR = complex of ubiquitin, Homologues of misfolded CFTR
  Homologues of misfolded CFTR = any of Mrp5(1-1480), misfolded CFTR (l(2)03659), Dme_CG9270, CG17338 (CG31793), rdog(1-1480), Dmel\CG11898, Mrp4(1-1480), CG17338 (CG31792), Dme_CG7627, Dmel\CG10505
References, PMID: 17846173
Followed by: step 4

Step 4: Ub:misfolded proteins polymerize to PolyUb:misfolded proteins
Equation: Ub:Misfolded proteins:PRKN:UBE2N:UBE2V1 => PolyUb:Misfolded proteins:PRKN:UBE2N:UBE2V1
Takes place in: cytosol
Where:
  PolyUb:Misfolded proteins:PRKN:UBE2N:UBE2V1 = complex of PolyUb-Misfolded Proteins, UBE2N:UBE2V1:PRKN
  PolyUb-Misfolded Proteins = any of PolyUb-Misfolded cilia proteins, Ub-misfolded nascent CFTR, DJ-1alpha {ubiquitinylated lysine, L-leucine 166 mutated}
  PolyUb-Misfolded cilia proteins = any of Homologues of PolyUb-Misfolded CETN1, PolyUb-Misfolded IFT88 (nompB), PolyUb-Misfolded PCNT (Plp)
  Homologues of PolyUb-Misfolded CETN1 = any of Dmel\CG17493 {ubiquitinylated lysine}, CG15158 (CG31802) {ubiquitinylated lysine}, Dmel\CG13526 {ubiquitinylated lysine}
  PolyUb-Misfolded IFT88 (nompB): with ubiquitinylated lysine
  PolyUb-Misfolded PCNT (Plp): with ubiquitinylated lysine
References, PMID: 17846173
Followed by: step 5

Step 5: PolyUb:misfolded proteins dissociate from PRKN:UBE2N:UBE2V1
Equation: PolyUb:Misfolded proteins:PRKN:UBE2N:UBE2V1 => PolyUb-Misfolded Proteins + UBE2N:UBE2V1:PRKN
Takes place in: cytosol
References, PMID: 17846173

Step 6: PolyUb-Misfolded Proteins:HDAC6 bind dynein motor
Equation: Dynein complex + PolyUb-Misfolded Proteins:HDAC6 => PolyUb-Misfolded Proteins:HDAC6:Dynein complex
Takes place in: cytosol
Where:
  Dynein complex = complex of 2 Dlic(1-492), 2 DICs, DHC dimer, 2 ctp
  DICs = any of Homologues of DYNC1I1, Homologues of DYNC1I2
  Homologues of DYNC1I1 = any of Sdic4, sw(1-645), Sdic2(1-645), Sdic3(1-645), Sdic1, SdicC
  Homologues of DYNC1I2 = any of sw(1-638), Sdic2(1-638), Sdic3(1-638)
  DHC dimer = complex of 2 DYNC1H1 (Dhc64C)
  PolyUb-Misfolded Proteins:HDAC6 = complex of PolyUb-Misfolded Proteins, HDAC6(1-1215)
  PolyUb-Misfolded Proteins:HDAC6:Dynein complex = complex of Dynein complex, PolyUb-Misfolded Proteins:HDAC6
References, PMID: 14675537

Members (33): CG10505, CG11898, CG13526, CG17493, CG31792, CG31793, CG31802, CG7627, CG9270, DJ-1alpha, Dhc64C, Dlic, HDAC6, Mrp4, Mrp5, Plp, RpL40, RpS27A, Sdic1, Sdic2, Sdic3, Sdic4, SdicC, Ubi-p5E, Ubi-p63E, Uev1A, ben, ctp, l(2)03659, nompB, park, rdog, sw

Pathway: Aggrephagy
Reactome R-DME-9646399; GO: aggrephagy (GO:0035973)

Parent pathway: Selective autophagy

References, PMID: 12010457